One subsystem of Gut microbiome atlas model msp_0187, a genome-scale metabolic model of Bacteroides togonis (metagenomic species pangenome msp_0187): 22 reactions.
The model file names no subsystems; reactions are grouped by the subsystem or pathway that their identifiers have in BiGG, VMH, KEGG or MetaCyc, so a group may be only a fragment of its pathway.

1. Hexosaminidase, EC 3.2.1.52
   H2O + Chitobiose → 2 N-Acetyl-D-glucosamine  (cytosol)

2. N-Acyl-D-glucosamine 2-epimerase, EC 5.1.3.8
   N-Acetyl-D-glucosamine ⇌ N-Acetyl-D-mannosamine  (cytosol)

3. N-Acetylneuraminate pyruvate-lyase (pyruvate-phosphorylating), EC 2.5.1.56, 4.1.3.19
   H2O + Phosphoenolpyruvate + N-Acetyl-D-mannosamine → Phosphate + H+ + Neu5Ac  (cytosol)

4. CTP:N-acylneuraminate cytidylyltransferase, EC 2.7.7.43
   CTP + Neu5Ac → PPi + CMP-N-acetylneuraminate  (cytosol)

5. N-Acetylneuraminate pyruvate-lyase, EC 4.1.3.3
   Neu5Ac ⇌ Pyruvate + N-Acetyl-D-mannosamine  (cytosol)

6. Protein-N(pai)-phosphohistidine:sugar N(pai)-phosphotransferase, EC 2.7.1.69
   H+ + N-Acetyl-D-glucosamine + Protein N-pros-phosphohistidine → N-Acetyl-D-glucosamine 6-phosphate + Protein histidine  (cytosol)

7. N-Acetyl-D-glucosamine-6-phosphate amidohydrolase, EC 3.5.1.25
   H2O + N-Acetyl-D-glucosamine 6-phosphate → Acetate + D-Glucosamine phosphate  (cytosol)

8. D-Glucosamine-6-phosphate ketol-isomerase(deaminating), EC 3.5.99.6
   H2O + D-Glucosamine phosphate ⇌ NH3 + D-fructose-6-phosphate  (cytosol)

9. D-Glucosamine 1-phosphate 1,6-phosphomutase, EC 5.4.2.10, 5.4.2.2
   D-Glucosamine1-phosphate ⇌ D-Glucosamine phosphate  (cytosol)

10. N-Acetyl-D-glucosamine 6-phosphate 2-epimerase, EC 5.1.3.9
   N-Acetyl-D-glucosamine 6-phosphate ⇌ N-Acetylmannosamine 6-phosphate  (cytosol)

11. N-Acetylneuraminate 9-phosphate pyruvate-lyase, EC 2.5.1.56, 2.5.1.57
   H2O + Phosphoenolpyruvate + N-Acetylmannosamine 6-phosphate → Phosphate + H+ + N-Acetylneuraminate 9-phosphate  (cytosol)

12. CTP:N-acylneuraminate cytidylyltransferase, EC 2.7.7.43
   CTP + NeuNGc → PPi + CMP-NeuNGc  (cytosol)

13. Acetyl-CoA:D-glucosamine-1-phosphate N-acetyltransferase, EC 2.3.1.157, 2.3.1.4
   Acetyl-CoA + D-Glucosamine1-phosphate → CoA + H+ + N-Acetyl-D-glucosamine1-phosphate  (cytosol)

14. UTP:N-acetyl-alpha-D-glucosamine-1-phosphate uridylyltransferase, EC 2.7.7.23
   UTP + N-Acetyl-D-glucosamine1-phosphate ⇌ PPi + UDP-N-acetylglucosamine  (cytosol)

15. UDP-N-acetyl-D-glucosamine 2-epimerase, EC 5.1.3.14
   UDP-N-acetylglucosamine ⇌ UDP-N-acetyl-D-mannosamine  (cytosol)

16. rxn01953, EC 3.1.4.-, 5.1.3.14
   H2O + UDP-N-acetyl-D-mannosamine → UDP + N-Acetyl-D-mannosamine  (cytosol)

17. Phosphoenolpyruvate:UDP-N-acetyl-D-glucosamine, EC 2.5.1.7
   UDP-N-acetylglucosamine + Phosphoenolpyruvate ⇌ Phosphate + H+ + UDP-N-acetylglucosamine enolpyruvate  (cytosol)

18. UDP-N-acetylmuramate:NADP+ oxidoreductase, EC 1.1.1.158
   NADH + H+ + UDP-N-acetylglucosamine enolpyruvate → NAD + UDP-MurNAc  (cytosol)

19. UDP-N-acetylmuramate:NADP+ oxidoreductase, EC 1.1.1.158
   NADPH + H+ + UDP-N-acetylglucosamine enolpyruvate → NADP + UDP-MurNAc  (cytosol)

20. rxn04703, EC 1.1.1.-
   H2O + 2 NAD + UDP-N-acetyl-D-galactosamine → 2 NADH + 3 H+ + UDP-N-acetyl-D-galactosaminuronic acid  (cytosol)

21. rxn07476, EC 2.7.8.-
   Undecaprenylphosphate + UDP-L-Ara4FN ⇌ UDP + Undecaprenyl phosphate alpha-L-Ara4FN  (cytosol)

22. N-acetylmuramate 6-phosphate hydrolase, EC 4.2.1.126
   H2O + MurNAc 6-phosphate → D-Lactate + N-Acetyl-D-glucosamine 6-phosphate  (cytosol)

Subsystem: Amino sugar and nucleotide sugar metabolism